Serine biosynthesis in Desulfobulbus oralis HOT041ORNL

Genome GCF_002952055.1 (Thermodesulfobacteriota); 3 of 4 orthologous groups present.

- SerC, Phosphoserine aminotransferase (COG1932; EC 2.6.1.52): CAY53_RS11095 (WP_104937146.1, 359 aa)
- SerB, Phosphoserine phosphatase (COG0560; EC 3.1.3.3): CAY53_RS00435 (WP_104935464.1, 477 aa), CAY53_RS08155 (WP_104936693.1, 352 aa)
- GlyA, Glycine/serine hydroxymethyltransferase (COG0112; EC 2.1.2.1): CAY53_RS08150 (WP_104936692.1, 416 aa)
Not found in this genome: SerA (COG0111)
